L-arabinose degradation via L-ribulose in Parasphaerochaeta coccoides DSM 17374

Class: Carbohydrate degradation. Proteins placed by automatic annotation (unreviewed entries).

Sub-pathway: D-xylulose 5-phosphate from L-arabinose (bacterial route)
Step 1 of 3: L-arabinose isomerase (EC 5.3.1.4). Genes: araA (Spico_0342, F4GHN4)
  beta-L-arabinopyranose = L-ribulose [RHEA:14821]
